Organism: Medicago truncatula. Proteins placed by automatic annotation (unreviewed entries).

Member: diacylglycerol O-acyltransferase (EC 2.3.1.20). Genes: MTR_1g008160 (A0A072VCH3)
  an acyl-CoA + a 1,2-diacyl-sn-glycerol = a triacyl-sn-glycerol + CoA [RHEA:10868]
Member: diacylglycerol O-acyltransferase (EC 2.3.1.20); long-chain-alcohol O-fatty-acyltransferase (EC 2.3.1.75). Genes: MTR_1g008160 (G7I4A5), MTR_4g078390 (G7JTU1), MTR_4g078440 (G7JTU6), MTR_4g078480 (G7JTU9), MTR_4g078600 (G7JTV5), MTR_7g009960 (G7KZX1), MTR_7g078060 (G7L5N3), MTR_0024s0190 (A0A072TIR8), MTR_0024s0170 (A0A072TUT6), MTR_5g004770 (A0A072UCZ4), MTR_4g478280 (A0A072ULU8), MTR_4g078413 (A0A072ULV7), MTR_4g478220 (A0A072UNQ0), MTR_4g078417 (A0A072UNS1), MTR_4g478260 (A0A072UXS2)
  an acyl-CoA + a 1,2-diacyl-sn-glycerol = a triacyl-sn-glycerol + CoA [RHEA:10868]
  a long chain fatty alcohol + a fatty acyl-CoA = a long-chain alcohol wax ester + CoA [RHEA:38443]
Other members. Genes: MTR_2g039940 (A2Q687), MTR_4g078460 (A0A072ULN7), MTR_4g125980 (A0A072US60)

Pathway: triacylglycerol biosynthesis (glycerolipid metabolism) in Medicago truncatula.
